Roseitalea-porphyridii (paromita98/RECONSTRUCTION-OF-GENOME-SCALE-METABOLIC-MODEL): glucosinolate biosynthesis from hexahomomethionine
Organism: Roseitalea porphyridii
7 reactions and 2 genes.

1. L-Cysteine hydrogen-sulfide-lyase (deaminating; pyruvate-forming), EC 4.4.1.13, 4.4.1.6, 4.4.1.8
   H2O + L-Cysteine -> H+ + Pyruvate + NH3 + H2S  (cytosol)
   Genes: NZ_CP036532_1_393568_394593

2. L-Cystine L-Cysteine-lyase (deaminating), EC 4.4.1.13, 4.4.1.6, 4.4.1.8
   H2O + L-Cystine <-> Pyruvate + NH3 + Thiocysteine  (cytosol)
   Genes: NZ_CP036532_1_393568_394593

3. Cystathionine L-homocysteine-lyase (deaminating), EC 4.4.1.13, 4.4.1.6, 4.4.1.8
   H2O + Cystathionine -> Pyruvate + NH3 + Homocysteine  (cytosol)
   Genes: NZ_CP036532_1_2089901_2091067

4. Selenocystathionine L-homocysteine-lyase (deaminating), EC 4.4.1.13, 4.4.1.6, 4.4.1.8
   H2O + Selenocystathionine -> Pyruvate + NH3 + Selenohomocysteine  (cytosol)
   Genes: NZ_CP036532_1_2089901_2091067

5. S-Alkyl-L-cysteine alkylthiol-lyase (deaminating), EC 4.4.1.13, 4.4.1.6, 4.4.1.8
   H2O + H+ + S-Alkyl-L-cysteine -> Pyruvate + NH3 + Alkyl thiol  (cytosol)
   Genes: NZ_CP036532_1_2089901_2091067

6. RS-CH2-CH(NH3+)COO- thiol-lyase (deaminating), EC 4.4.1.13, 4.4.1.6, 4.4.1.8
   H2O + H+ + S-Aryl-L-cysteine -> Pyruvate + NH3 + RSH  (cytosol)
   Genes: NZ_CP036532_1_2089901_2091067

7. L-cystathionine L-homocysteine-lyase (deaminating; pyruvate-forming), EC 4.4.1.13, 4.4.1.6, 4.4.1.8
   H2O + (2R)-2-azaniumyl-4-{[(2R)-2-azaniumyl-2-carboxylatoethyl]sulfanyl}butanoate -> Pyruvate + NH3 + Homocysteine  (cytosol)
   Genes: NZ_CP036532_1_2089901_2091067